Organism: Chara braunii
Source: MapMan bin assignment (PLAZA 5.0)

Genes assigned to this bin (1):
- CBR_g41228

MapMan bin: Vesicle trafficking > endocytic trafficking > Retromer-mediated protein recycling > Retromer complex > component VPS35
Identifier: 22.4.2.1.1
Parent bin: Vesicle trafficking > endocytic trafficking > Retromer-mediated protein recycling > Retromer complex
